Carbohydrates and related molecules in Lactobacillus backii TMW 1 1989
Subsystem of EMBL GEMs Lactobacillus backii TMW 1 1989, a genome-scale metabolic model of Lactobacillus backii TMW 1 1989. It holds 8 reactions and 5 genes.
The model file names no subsystems; reactions are grouped by the subsystem or pathway that their identifiers have in BiGG, VMH, KEGG or MetaCyc, so a group may be only a fragment of its pathway.

1. Arabinose reductase (ARABRr), EC 1.1.1.2, 1.1.1.21
   L-Arabinose + H+ + NADPH <-> NADP+ + L Arabinitol  (cytosol)
   Genes: AYR53_RS04325

2. Beta glucosidase  cellobiose (BG_CELLB), EC 3.2.1.21, 3.2.1.74
   H2O + Cellobiose -> 2 D-Glucose  (extracellular space)
   Genes: AYR53_RS02145

3. Beta glucosidase  methyl alpha D glucoside (BG_MADG), EC 3.2.1.21
   H2O + Alpha Methyl D glucoside -> D-Glucose + Methanol  (extracellular space)
   Genes: AYR53_RS02145

4. Beta glucosidase (BG_MBDG), EC 3.2.1.21
   H2O + Beta Methylglucoside -> D-Glucose + Methanol  (extracellular space)
   Genes: AYR53_RS02145

5. Glyoxalate carboligase (GLXCBL), EC 4.1.1.47
   2 Glyoxylate + H+ -> CO2 + 2 Hydroxy 3 oxopropanoate  (cytosol)
   Genes: WP_068222952.1

6. 2 hydroxy 3 oxopropionate reductase  NAD (HOXPRx), EC 1.1.1, 1.1.1.60
   (R)-Glycerate + NAD+ <-> H+ + NADH + 2 Hydroxy 3 oxopropanoate  (cytosol)
   Genes: AYR53_RS04840

7. Gluconokinase (GNKr), EC 2.7.1.12
   ATP + D Gluconate -> 6-Phospho-D-gluconate + ADP + H+  (cytosol)

8. B phosphoglucomutase (PGMT_B), EC 5.4.2.6
   Beta D glucose 6 phosphate <-> Beta D Glucose 1 phosphate  (cytosol)
   Genes: pgmB

Genes: AYR53_RS04325, AYR53_RS02145, WP_068222952.1, AYR53_RS04840, pgmB